Organism: Aspergillus calidoustus. Proteins placed by automatic annotation (unreviewed entries).

Sub-pathway: L-tryptophan from chorismate
Step 4 of 5: indole-3-glycerol-phosphate synthase (EC 4.1.1.48); phosphoribosylanthranilate isomerase (EC 5.3.1.24); anthranilate synthase (EC 4.1.3.27). Genes: ASPCAL06704 (A0A0U5G0V5)
  1-(2-carboxyphenylamino)-1-deoxy-D-ribulose 5-phosphate + H(+) = (1S,2R)-1-C-(indol-3-yl)glycerol 3-phosphate + CO2 + H2O [RHEA:23476]
  N-(5-phospho-beta-D-ribosyl)anthranilate = 1-(2-carboxyphenylamino)-1-deoxy-D-ribulose 5-phosphate [RHEA:21540]
  chorismate + L-glutamine = anthranilate + pyruvate + L-glutamate + H(+) [RHEA:21732]
Step 5 of 5: tryptophan synthase (EC 4.2.1.20). Genes: ASPCAL00189 (A0A0U5FU35), ASPCAL08365 (A0A0U5GWN2)
  (1S,2R)-1-C-(indol-3-yl)glycerol 3-phosphate + L-serine = D-glyceraldehyde 3-phosphate + L-tryptophan + H2O [RHEA:10532]

Not placed at a step:
Other members. Genes: ASPCAL02069 (A0A0U5GLN2)

Pathway: L-tryptophan biosynthesis (amino-acid biosynthesis) in Aspergillus calidoustus.
